Mureine biosynthesis in Couchioplanes caeruleus TL65

Genome GCF_023499255.1 (Actinomycetota); 10 of 11 orthologous groups present.

- MurA, UDP-N-acetylglucosamine enolpyruvyl transferase (COG0766; EC 2.5.1.7): COUCH_RS07215 (WP_249611314.1, 428 aa), COUCH_RS30310 (WP_249608616.1, 451 aa)
- MurB, UDP-N-acetylmuramate dehydrogenase (COG0812; 1.3.1.98): COUCH_RS03360 (WP_275980058.1, 362 aa)
- MurC, UDP-N-acetylmuramate-alanine ligase (COG0773; EC 6.3.2.8): COUCH_RS29665 (WP_249608506.1, 472 aa)
- MurD, UDP-N-acetylmuramoylalanine-D-glutamate ligase (COG0771; EC 6.3.2.9): COUCH_RS28460 (WP_249608292.1, 450 aa)
- MurE, UDP-N-acetylmuramyl tripeptide synthase (COG0769; EC 6.3.2.13): COUCH_RS13155 (WP_249612363.1, 912 aa), COUCH_RS29690 (WP_249608510.1, 504 aa), COUCH_RS29720 (WP_249613845.1, 406 aa)
- MurF, UDP-N-acetylmuramyl pentapeptide synthase (COG0770; EC 6.3.2.10): COUCH_RS28880 (WP_249608368.1, 459 aa), COUCH_RS29685 (WP_249608509.1, 464 aa)
- Rfe, UDP-N-acetylmuramyl pentapeptide phosphotransferase/UDP-N-acetylglucosamine-1-phosphate transferase (COG0472; EC 2.7.8.13): COUCH_RS18990 (WP_249613428.1, 367 aa), COUCH_RS29680 (WP_199514351.1, 365 aa)
- MurG, UDP-N-acetylglucosamine:LPS N-acetylglucosamine transferase (COG0707; EC 2.4.1.227): COUCH_RS10295 (WP_249611842.1, 320 aa), COUCH_RS29670 (WP_249608507.1, 369 aa)
- DdlA, D-alanine-D-alanine ligase (COG1181; EC 6.3.2.4): COUCH_RS01055 (WP_249610243.1, 324 aa), COUCH_RS07870 (WP_249611424.1, 367 aa), COUCH_RS13155 (WP_249612363.1, 912 aa), COUCH_RS37035 (WP_249609781.1, 356 aa)
- Alr, Alanine racemase (COG0787; EC 5.1.1.1): COUCH_RS37020 (WP_249609778.1, 372 aa)
Not found in this genome: MurI (COG0796)
